Novobiocin biosynthesis - Saccharolobus sp. A20
KEGG pathway sula00401
Organism: Saccharolobus sp. A20 (Prokaryotes > Archaea > Thermoproteota > Saccharolobus)
Derived from the reference map by orthology, which does not show that the pathway is active here.
Class: Metabolism > Biosynthesis of other secondary metabolites

Reactions
* L-Tyrosine <=> 3-(4-Hydroxyphenyl)pyruvate. L-Tyrosine + 2-Oxoglutarate <=> 3-(4-Hydroxyphenyl)pyruvate + L-Glutamate (R00734, EC 2.6.1.1, 2.6.1.9). Catalysed by aspartate aminotransferase: BFU36_01935; histidinol-phosphate aminotransferase: BFU36_03060, BFU36_03565.
* Prephenate => 3-(4-Hydroxyphenyl)pyruvate. Prephenate + NAD+ <=> 3-(4-Hydroxyphenyl)pyruvate + CO2 + NADH + H+ (R01728, EC 1.3.1.12). Catalysed by chorismate mutase / prephenate dehydrogenase: BFU36_04310.
